PHAs Metabolism in Phenylobacterium zucineum HLK1
Subsystem of EMBL GEMs Phenylobacterium zucineum HLK1, a genome-scale metabolic model of Phenylobacterium zucineum HLK1. It holds 14 reactions and 2 genes.
The model file names no subsystems; reactions are grouped by the subsystem or pathway that their identifiers have in BiGG, VMH, KEGG or MetaCyc, so a group may be only a fragment of its pathway.

1. DPHAPC100
   CoA + C10:0-Medium-chain length Polyhydroxyalkanoate. -> (R)-Hydroxydecanoyl-CoA + Medium-chain length Polyhydroxyalkanoate growing.  (cytosol)
   Genes: WP_012521829.1

2. PHAPC100
   (R)-Hydroxydecanoyl-CoA + Medium-chain length Polyhydroxyalkanoate growing. -> CoA + C10:0-Medium-chain length Polyhydroxyalkanoate.  (cytosol)
   Genes: WP_012522199.1

3. PHAPC120
   (R)-3-Hydroxydodecanoyl-CoA + Medium-chain length Polyhydroxyalkanoate growing. -> CoA + C12:0-Medium-chain length Polyhydroxyalkanoate.  (cytosol)
   Genes: WP_012522199.1

4. DPHAPC120
   CoA + C12:0-Medium-chain length Polyhydroxyalkanoate. -> (R)-3-Hydroxydodecanoyl-CoA + Medium-chain length Polyhydroxyalkanoate growing.  (cytosol)
   Genes: WP_012521829.1

5. PHAPC121
   (R)-Hydroxydodecanoyl-5-en-CoA + Medium-chain length Polyhydroxyalkanoate growing. -> CoA + C12:1-Medium-chain length Polyhydroxyalkanoate.  (cytosol)
   Genes: WP_012522199.1

6. DPHAPC121
   CoA + C12:1-Medium-chain length Polyhydroxyalkanoate. -> (R)-Hydroxydodecanoyl-5-en-CoA + Medium-chain length Polyhydroxyalkanoate growing.  (cytosol)
   Genes: WP_012521829.1

7. PHAPC140
   (R)-3-hydroxytetradecanoyl-coa + Medium-chain length Polyhydroxyalkanoate growing. -> CoA + C14:0-Medium-chain length Polyhydroxyalkanoate.  (cytosol)
   Genes: WP_012522199.1

8. DPHAPC140
   CoA + C14:0-Medium-chain length Polyhydroxyalkanoate. -> (R)-3-hydroxytetradecanoyl-coa + Medium-chain length Polyhydroxyalkanoate growing.  (cytosol)
   Genes: WP_012521829.1

9. PHAPC141
   (R)-3-hydroxy-cis-myristol-7-eoyl-CoA + Medium-chain length Polyhydroxyalkanoate growing. -> CoA + C14:1-Medium-chain length Polyhydroxyalkanoate.  (cytosol)
   Genes: WP_012522199.1

10. DPHAPC141
   CoA + C14:1-Medium-chain length Polyhydroxyalkanoate. -> (R)-3-hydroxy-cis-myristol-7-eoyl-CoA + Medium-chain length Polyhydroxyalkanoate growing.  (cytosol)
   Genes: WP_012521829.1

11. PHAPC60
   (R)-Hydroxyhexanoyl-CoA + Medium-chain length Polyhydroxyalkanoate growing. -> CoA + C6:0-Medium-chain length Polyhydroxyalkanoate  (cytosol)
   Genes: WP_012522199.1

12. DPHAPC60
   CoA + C6:0-Medium-chain length Polyhydroxyalkanoate -> (R)-Hydroxyhexanoyl-CoA + Medium-chain length Polyhydroxyalkanoate growing.  (cytosol)
   Genes: WP_012521829.1

13. PHAPC80
   (R)-Hydroxyoctanoyl-CoA + Medium-chain length Polyhydroxyalkanoate growing. -> CoA + C8:0-Medium-chain length Polyhydroxyalkanoate.  (cytosol)
   Genes: WP_012522199.1

14. DPHAPC80
   CoA + C8:0-Medium-chain length Polyhydroxyalkanoate. -> (R)-Hydroxyoctanoyl-CoA + Medium-chain length Polyhydroxyalkanoate growing.  (cytosol)
   Genes: WP_012521829.1